# PTPRS
Organism: Callithrix jacchus

Ligands in cell-cell communication lists:
- AGRN: listed by ConnectomeDB2025; inferred from the human pair; PMID 11865065
- COL18A1: listed by ConnectomeDB2025; inferred from the human pair; PMID 11865065
- GPC4: listed by ConnectomeDB2025; inferred from the human pair; PMID 29934346
- LRFN4: listed by ConnectomeDB2025; inferred from the human pair; PMID 26321637
- LRFN5: listed by ConnectomeDB2025; inferred from the human pair; PMID 27225731
- LRRC4B: listed by ConnectomeDB2025; inferred from the human pair; PMID 20139422, 23345436, 29934346
- LRRTM4: listed by ConnectomeDB2025; inferred from the human pair; PMID 25624497
- NTRK3: listed by ConnectomeDB2025; inferred from the human pair; PMID 21262467
- OMG: listed by ConnectomeDB2025; inferred from the human pair; PMID 36178190
- SLITRK1: listed by ConnectomeDB2025; inferred from the human pair; PMID 23345436, 29934346
- SLITRK2: listed by ConnectomeDB2025; inferred from the human pair; PMID 23345436
- SLITRK3: listed by ConnectomeDB2025; inferred from the human pair; PMID 23345436
- SLITRK6: listed by ConnectomeDB2025; inferred from the human pair; PMID 29934346